# Glycosphingolipid biosynthesis - globo and isoglobo series - Styela clava (leathery sea squirt)
KEGG pathway sclv00603
Organism: Styela clava (leathery sea squirt) (Eukaryotes > Animals > other Chordates > Tunicates)
The steps and any description are KEGG's general ones. This genome's genes are matched to them by orthology.
Class: Metabolism > Glycan biosynthesis and metabolism

Reactions:
  Globoside => Globotriaosylceramide. H2O + Globoside <=> N-Acetyl-D-galactosamine + Globotriaosylceramide (R05963, EC 3.2.1.52). Catalysed by hexosaminidase: 120326696, 120334008, 120348665.
  Globoside => Galactosylgloboside. UDP-D-galactose + Globoside <=> UDP + Galactosylgloboside (R05964, EC 2.4.1.-). Catalysed by beta-1,3-galactosyltransferase 5: 120332597.
  Forssman antigen => Globoside. H2O + Forssman antigen <=> N-Acetyl-D-galactosamine + Globoside (R05966, EC 3.2.1.49). Catalysed by alpha-N-acetylgalactosaminidase: 120335584, 120335840, 120335841, 120336669, 120336670, 120336671.
